# DNA fragmentation factor subunit beta (Dffb, UniProt O54788)

Organism: Mus musculus
EC: 3.-.-.-

## Regulation
ICAD, CAD Complex activates (+) DNA fragmentation factor subunit beta

## Function
Nuclease that induces DNA fragmentation and chromatin condensation during apoptosis. Degrades naked DNA and induces apoptotic morphology.